# RNA processing > mRNA modification

Organism: Solanum tuberosum
Source: MapMan bin assignment (Mercator4 v7, UniTato)

RNA processing > mRNA modification > mRNA methylation (25):
- PGSC0003DMG400002411
- PGSC0003DMG402020324
- Soltu.DM.01G012820
- Soltu.DM.01G012830
- Soltu.DM.01G037930
- Soltu.DM.01G043090
- Soltu.DM.02G005900
- Soltu.DM.02G023950
- Soltu.DM.03G020500
- Soltu.DM.03G023730
- Soltu.DM.03G023770
- Soltu.DM.03G026180
- Soltu.DM.05G026890
- Soltu.DM.05G026900
- Soltu.DM.06G014180
- Soltu.DM.06G028050
- Soltu.DM.06G034880
- Soltu.DM.08G015150
- Soltu.DM.08G029240
- Soltu.DM.09G000700
- Soltu.DM.09G000710
- Soltu.DM.09G022420
- Soltu.DM.10G000370
- Soltu.DM.10G013360
- Sotub09g011780

RNA processing > mRNA modification > Cleavage and Polyadenylation Specificity Factor (CPSF) complex (20):
- Soltu.DM.01G050550
- Soltu.DM.07G016670
- Soltu.DM.01G050540
- Soltu.DM.04G003400
- Soltu.DM.03G018160
- Soltu.DM.06G006720
- Soltu.DM.04G031600
- Soltu.DM.08G015520
- Soltu.DM.02G002760
- Soltu.DM.10G025230
- Soltu.DM.03G019460
- Soltu.DM.03G017880
- Soltu.DM.01G050440
- Soltu.DM.09G008040
- Soltu.DM.03G016110
- Soltu.DM.02G013320
- Soltu.DM.07G000400
- Soltu.DM.02G002770
- Soltu.DM.04G031610
- Soltu.DM.09G008020

RNA processing > mRNA modification > RNA 5'-end processing (23):
Soltu.DM.08G027790 Soltu.DM.06G005000 Soltu.DM.04G037000 Soltu.DM.12G016740 Soltu.DM.11G014620 Soltu.DM.11G014610 Soltu.DM.01G025560 Soltu.DM.01G001820 Soltu.DM.04G002310 Soltu.DM.01G044220 Soltu.DM.12G005740 Soltu.DM.03G032500 Soltu.DM.11G004920 Soltu.DM.08G023620 Soltu.DM.11G005080 Soltu.DM.09G000870 Soltu.DM.04G027360 Soltu.DM.09G019450 Soltu.DM.09G008110 Soltu.DM.04G002300 Soltu.DM.09G008150 Soltu.DM.09G008130 Soltu.DM.09G006340

RNA processing > mRNA modification > poly(A) RNA polymerase activity (12):
Soltu.DM.01G018800, Soltu.DM.03G013900, Soltu.DM.03G013920, Soltu.DM.05G004290, Soltu.DM.05G021370, Soltu.DM.06G023010, Soltu.DM.08G014350, Soltu.DM.10G012880, Soltu.DM.11G003550, Soltu.DM.12G001770, Soltu.DM.12G004470, Sotub03g018660

RNA processing > mRNA modification > Cleavage Stimulatory Factor (CstF) complex (7):
- Soltu.DM.02G012090
- Soltu.DM.03G033940
- Soltu.DM.09G019630
- Soltu.DM.09G019640
- Soltu.DM.10G015200
- Soltu.DM.12G014120
- Soltu.DM.12G014130

RNA processing > mRNA modification > Cleavage Factor I (CF-Im) complex (9):
Soltu.DM.01G007080, Soltu.DM.01G007090, Soltu.DM.03G017490, Soltu.DM.03G017500, Soltu.DM.04G015700, Soltu.DM.05G010340, Soltu.DM.07G012140, Soltu.DM.07G027250, Soltu.DM.10G001120

RNA processing > mRNA modification > Cleavage Factor II (CF-IIm) complex (4):
- Soltu.DM.01G006380
- Soltu.DM.09G004210
- Soltu.DM.10G024800
- Soltu.DM.12G004960

Identifier: 15.4
Parent bin: RNA processing
Child terms with annotated genes: RNA processing > mRNA modification > mRNA methylation (25); RNA processing > mRNA modification > Cleavage and Polyadenylation Specificity Factor (CPSF) complex (20); RNA processing > mRNA modification > RNA 5'-end processing (23); RNA processing > mRNA modification > poly(A) RNA polymerase activity (12); RNA processing > mRNA modification > Cleavage Stimulatory Factor (CstF) complex (7); RNA processing > mRNA modification > Cleavage Factor I (CF-Im) complex (9); RNA processing > mRNA modification > Cleavage Factor II (CF-IIm) complex (4)
